Organism: Galdieria sulphuraria
Source: MapMan bin assignment (Mercator4 X4, Ensembl Plants 39)

Genes assigned to this bin (1):
- Gasu_12620 (translation initiation factor eIF-2B beta subunit)

MapMan bin: Protein biosynthesis > translation initiation > pre-initiation complex (PIC) > eIF2B eIF2-GDP recycling complex > eIF2B-beta
Identifier: 17.3.1.5.2
Parent bin: Protein biosynthesis > translation initiation > pre-initiation complex (PIC) > eIF2B eIF2-GDP recycling complex
